Cobalamine/B12 biosynthesis in Candidatus Desulfobacillus denitrificans

Genome GCA_017347485.1 (Betaproteobacteria); 7 of 24 orthologous groups present.

- CysG, Uroporphyrinogen-III C-methyltransferase (COG0007; EC 2.1.1.107): DSYM_11100 (BBO20411.1, 473 aa)
- CobB, Cobyrinic acid a,c-diamide synthase (COG1797; EC 6.3.5.9;EC6.3.5.11): DSYM_11120 (BBO20413.1, 463 aa)
- PduO, Cob(II)alamin adenosyltransferase (COG2096; EC 2.5.1.17): DSYM_08050 (BBO20106.1, 184 aa)
- CbiB, Cobalamin biosynthesis protein CobD/CbiB (COG1270; EC 6.3.1.10): DSYM_10290 (BBO20330.1, 307 aa)
- CobU, Adenosyl cobinamide kinase/adenosyl cobinamide phosphate guanylyltransferase (COG2087; EC 2.7.7.62;EC 2.7.1.156): DSYM_01310 (BBO19432.1, 170 aa)
- CobS, Cobalamin synthase CobS (adenosylcobinamide-GDP ribazoletransferase) (COG0368; EC 2.7.8.26): DSYM_01330 (BBO19434.1, 255 aa)
- CobT, NaMN:DMB phosphoribosyltransferase (COG2038; EC 2.4.2.21): DSYM_01320 (BBO19433.1, 354 aa)
Not found in this genome: CobF (COG2243), CobJ (COG1010), CobM (COG2875), CobK (COG2099), CobL (COG2241), CobL (COG2242), CobH (COG2082), CobN (COG1429), CobT2 (COG4547), BtuR (COG2109), CobQ (COG1492), CobY (COG2266), CbiK (COG4822), SirB (COG2138), CbiG (COG2073), CbiD (COG1903), CbiZ (COG1865)
